Pathway: Alanine, aspartate and glutamate metabolism - Alicyclobacillus acidocaldarius subsp. acidocaldarius DSM 446
KEGG pathway aac00250
Organism: Alicyclobacillus acidocaldarius subsp. acidocaldarius DSM 446 (Prokaryotes > Bacteria > Bacilli > Alicyclobacillus)
Genes are placed on KEGG's reference pathway by orthology. The organism may not use every step.
Class: Metabolism > Amino acid metabolism

GABA (gamma-Aminobutyrate) shunt (module M00027, partly present):
1) L-Glutamate => 4-Aminobutanoate. Reaction R00261. No gene is listed for this step.
2) 4-Aminobutanoate <=> Succinate semialdehyde. 4-Aminobutanoate + 2-Oxoglutarate <=> Succinate semialdehyde + L-Glutamate (R01648, EC 2.6.1.19). Catalysed by 4-aminobutyrate aminotransferase: Aaci_0315; 4-aminobutyrate aminotransferase / (S)-3-amino-2-methylpropionate transaminase / 5-aminovalerate transaminase: Aaci_2081.
3) Succinate semialdehyde => Succinate. Succinate semialdehyde + NAD+ + H2O <=> Succinate + NADH + H+ (R00713, EC 1.2.1.16). Catalysed by succinate-semialdehyde dehydrogenase / glutarate-semialdehyde dehydrogenase: Aaci_0814. Alternatively: Succinate semialdehyde + NADP+ + H2O <=> Succinate + NADPH + H+ (R00714, EC 1.2.1.16, 1.2.1.79). Catalysed by succinate-semialdehyde dehydrogenase / glutarate-semialdehyde dehydrogenase: Aaci_0814.

Further reactions:
L-Glutamate <=> Ammonia + 2-Oxoglutarate. L-Glutamate + NAD+ + H2O <=> 2-Oxoglutarate + Ammonia + NADH + H+ (R00243, EC 1.4.1.2). Catalysed by glutamate dehydrogenase: Aaci_1313, Aaci_1711.
L-Glutamate <=> Ammonia + 2-Oxoglutarate. L-Glutamate + NADP+ + H2O <=> 2-Oxoglutarate + Ammonia + NADPH + H+ (R00248, EC 1.4.1.13). Catalysed by glutamate synthase (NADPH) large chain: Aaci_1226.
L-Glutamine + 2-Oxoglutarate => L-Glutamate. 2 L-Glutamate + NADP+ <=> L-Glutamine + 2-Oxoglutarate + NADPH + H+ (R00114, EC 1.4.1.13). Catalysed by glutamate synthase (NADPH) large chain: Aaci_1226.
L-Glutamate => L-Glutamine. ATP + L-Glutamate + Ammonia <=> ADP + Orthophosphate + L-Glutamine (R00253, EC 6.3.1.2). Catalysed by glutamine synthetase: Aaci_1573, Aaci_1628, Aaci_2467.
L-Glutamine => Ammonia + L-Glutamate. L-Glutamine + H2O <=> L-Glutamate + Ammonia (R00256, EC 3.5.1.2, 6.3.5.5). Catalysed by carbamoyl-phosphate synthase large subunit: Aaci_1308; carbamoyl-phosphate synthase small subunit: Aaci_1307; phosphoribosylformylglycinamidine synthase subunit PurQ / glutaminase: Aaci_0396.
L-Glutamine => Carbamoyl phosphate. 2 ATP + L-Glutamine + HCO3- + H2O <=> 2 ADP + Orthophosphate + L-Glutamate + Carbamoyl phosphate (R00575, EC 6.3.5.5). Catalysed by carbamoyl-phosphate synthase large subunit: Aaci_1308; carbamoyl-phosphate synthase small subunit: Aaci_1307.
L-Glutamine => D-Glucosamine 6-phosphate. L-Glutamine + D-Fructose 6-phosphate <=> L-Glutamate + D-Glucosamine 6-phosphate (R00768, EC 2.6.1.16). Catalysed by glutamine---fructose-6-phosphate transaminase (isomerizing): Aaci_2669.
L-Glutamine => 5-Phosphoribosylamine. 5-Phosphoribosylamine + Diphosphate + L-Glutamate <=> L-Glutamine + 5-Phospho-alpha-D-ribose 1-diphosphate + H2O (R01072, EC 2.4.2.14). Catalysed by amidophosphoribosyltransferase: Aaci_0398.
(S)-1-Pyrroline-5-carboxylate <=> L-Glutamate. (S)-1-Pyrroline-5-carboxylate + NAD+ + 2 H2O <=> L-Glutamate + NADH + H+ (R00707, EC 1.2.1.88). Catalysed by 1-pyrroline-5-carboxylate dehydrogenase: Aaci_0323.
(S)-1-Pyrroline-5-carboxylate <=> L-Glutamate. (S)-1-Pyrroline-5-carboxylate + NADP+ + 2 H2O <=> L-Glutamate + NADPH + H+ (R00708, EC 1.2.1.88). Catalysed by 1-pyrroline-5-carboxylate dehydrogenase: Aaci_0323.
Pyruvate => L-Alanine. L-Alanine + NAD+ + H2O <=> Pyruvate + Ammonia + NADH + H+ (R00396, EC 1.4.1.1). Catalysed by alanine dehydrogenase: Aaci_0984.
L-Aspartate <=> Oxaloacetate. L-Aspartate + 2-Oxoglutarate <=> Oxaloacetate + L-Glutamate (R00355, EC 2.6.1.1). Catalysed by aspartate aminotransferase: Aaci_2798.
L-Aspartate => Oxaloacetate. L-Aspartate + H2O + Oxygen <=> Oxaloacetate + Ammonia + Hydrogen peroxide (R00357, EC 1.4.3.16). Catalysed by L-aspartate oxidase: Aaci_2477.
L-Aspartate <=> L-Asparagine. ATP + L-Aspartate + L-Glutamine + H2O <=> AMP + Diphosphate + L-Asparagine + L-Glutamate (R00578, EC 6.3.5.4). Catalysed by asparagine synthase (glutamine-hydrolysing): Aaci_0101.
L-Aspartate => N6-(1,2-Dicarboxyethyl)-AMP. GTP + IMP + L-Aspartate <=> GDP + Orthophosphate + N6-(1,2-Dicarboxyethyl)-AMP (R01135, EC 6.3.4.4). Catalysed by adenylosuccinate synthase: Aaci_2270.
N6-(1,2-Dicarboxyethyl)-AMP => Fumarate. N6-(1,2-Dicarboxyethyl)-AMP <=> Fumarate + AMP (R01083, EC 4.3.2.2). Catalysed by adenylosuccinate lyase: Aaci_0393.
L-Aspartate => N-Carbamoyl-L-aspartate. Carbamoyl phosphate + L-Aspartate <=> Orthophosphate + N-Carbamoyl-L-aspartate (R01397, EC 2.1.3.2). Catalysed by aspartate carbamoyltransferase catalytic subunit: Aaci_1305.
L-Aspartate => N-(L-Arginino)succinate. ATP + L-Citrulline + L-Aspartate <=> AMP + Diphosphate + N-(L-Arginino)succinate (R01954, EC 6.3.4.5). Catalysed by argininosuccinate synthase: Aaci_1228.
N-(L-Arginino)succinate => Fumarate. N-(L-Arginino)succinate <=> Fumarate + L-Arginine (R01086, EC 4.3.2.1). Catalysed by argininosuccinate lyase: Aaci_1229.
